EMBL GEMs Ideonella sakaiensis 201 F6: Glycine and Serine Metabolism
Organism: Ideonella sakaiensis 201 F6
9 reactions and 16 genes.
The model file names no subsystems; reactions are grouped by the subsystem or pathway that their identifiers have in BiGG, VMH, KEGG or MetaCyc, so a group may be only a fragment of its pathway.

reaction | equation | compartment | EC | gene rule | PMID
D-serine dehydrogenase | NADP+ + D-Serine <=> 2-Aminomalonate semialdehyde + H+ + NADPH | cytosol | - | WP_054021884.1 | -
L-serine dehydrogenase | NADP+ + L-Serine <=> 2-Aminomalonate semialdehyde + H+ + NADPH | cytosol | 1.1.1.276 | WP_054021884.1 or WP_054022211.1 | -
Glycerate kinase | ATP + (R)-Glycerate => D-Glycerate 2-phosphate + ADP + H+ | cytosol | 2.7.1.31 | WP_054019422.1 | -
Phosphoglycerate dehydrogenase | 3-Phospho-D-glycerate + NAD+ => 3-Phosphohydroxypyruvate + H+ + NADH | cytosol | 1.1.1.95 | WP_054018473.1 or WP_054021011.1 or WP_054021408.1 or WP_054021905.1 | -
Phosphoserine transaminase | 3-Phosphohydroxypyruvate + L-Glutamate => 2-Oxoglutarate + O-Phospho-L-serine | cytosol | 2.6.1.52 | WP_054019799.1 | -
Phosphoserine phosphatase (L-serine) | H2O + O-Phospho-L-serine => Phosphate + L-Serine | cytosol | 3.1.3.3 | WP_054021127.1 or WP_054022835.1 | -
Glycine hydroxymethyltransferase, reversible | L-Serine + 5,6,7,8-Tetrahydrofolate <=> Glycine + H2O + 5,10-Methylenetetrahydrofolate | cytosol | 2.1.2.1 | WP_054020704.1 or WP_054021106.1 | -
L-serine deaminase | L-Serine => Ammonium + Pyruvate | cytosol | 4.3.1.19 | WP_054018896.1 or WP_054021356.1 or WP_054021678.1 | -
L-threonine dehydrogenase | NAD+ + L-Threonine => L-2-Amino-3-oxobutanoate + H+ + NADH | cytosol | 1.1.1.103 | WP_054021728.1 | -

Genes: WP_054021884.1, WP_054020704.1, WP_054021106.1, WP_054019422.1, WP_054022211.1, WP_054018473.1, WP_054021011.1, WP_054021408.1, WP_054021905.1, WP_054019799.1, WP_054021127.1, WP_054022835.1, WP_054018896.1, WP_054021356.1, WP_054021678.1, WP_054021728.1